Arginine and proline metabolism in Moraxella bovoculi 22581
Subsystem of AGORA2 Moraxella bovoculi 22581, a genome-scale metabolic model of Moraxella bovoculi 22581, version 2.01. It holds 12 reactions and 9 genes.
Reactions are grouped by the subsystem they have in other AGORA2 strains.

reaction | equation | compartment | EC | gene rule | PMID
4HPROI: trans-4-Hydroxy-L-proline 2-epimerase | trans-4-hydroxy-L-proline <=> cis-4-Hydroxy-D-proline | cytoplasm | 5.1.1.8 | AAX06_RS09075 | -
5DOAN: 5-deoxyadenosine nuclosidase | 5-Deoxyadenosine + H2O => 5-deoxyribose + Adenine | cytoplasm | - | - | -
ACOTA: acetylornithine transaminase | N(2)-acetyl-L-ornithine + 2-Oxoglutarate <=> 2-acetamido-5-oxopentanoate + L-glutamate | cytoplasm | 2.6.1.11 | AAX06_RS05680 | -
GLU5K: glutamate 5-kinase | ATP + L-glutamate => ADP + L-Glutamate 5-phosphate | cytoplasm | 2.7.2.11 | AAX06_RS04405 | -
G5SDr: Glutamate-5-semialdehyde dehydrogenase, reversible | L-Glutamate 5-phosphate + H+ + NADPH <=> L-Glutamate 5-semialdehyde + NADP+ + phosphate | cytoplasm | 1.2.1.41 | AAX06_RS10755 | -
ORNTAC: ornithine transacetylase | N(2)-acetyl-L-ornithine + L-glutamate <=> N-acetyl-L-glutamate(2-) + Ornithine | cytoplasm | 2.3.1.35 | AAX06_RS05740 | -
ACGK: acetylglutamate kinase | N-acetyl-L-glutamate(2-) + ATP => N-acetyl-L-gamma-glutamyl phosphate(3-) + ADP | cytoplasm | 2.7.2.8 | AAX06_RS04060 | -
EHGLAT: L-Erythro-4-Hydroxyglutamate:2-Oxoglutarate Aminotransferase | 2-Oxoglutarate + erythro-4-hydroxy-L-glutamate(1-) => 4-hydroxy-2-oxoglutarate(2-) + L-glutamate | cytoplasm | 2.6.1.1 | AAX06_RS05080 | -
P5CRyr: L-ProlineNADP+ 5-oxidoreductase | NADP+ + L-proline <=> 1-Pyrroline-5-carboxylate + 2 H+ + NADPH | cytoplasm | 1.5.1.2 | AAX06_RS01075 | -
PRO1x: L-ProlineNAD+ 5-Oxidoreductase | NAD+ + L-proline => 1-Pyrroline-5-carboxylate + 2 H+ + NADH | cytoplasm | 1.5.1.2, 1.5.99.8 | AAX06_RS01075 | -
PROD2: Proline Dehydrogenase | FAD + L-proline => 1-Pyrroline-5-carboxylate + FADH2 + H+ | cytoplasm | 1.5.-.-, 1.5.99.8 | AAX06_RS05495 | -
PROD3: Proline dehydrogenase (trans-4-Hydroxy-L-proline) | trans-4-hydroxy-L-proline + FAD <=> L-1-Pyrroline-3-hydroxy-5-carboxylate + FADH2 + H+ | cytoplasm | 1.5.99.8 | AAX06_RS05495 | -